EMBL GEMs Methylobacter marinus A45: Alanine and Aspartate Metabolism
Organism: Methylobacter marinus A45
7 reactions and 10 genes.
The model file names no subsystems; reactions are grouped by the subsystem or pathway that their identifiers have in BiGG, VMH, KEGG or MetaCyc, so a group may be only a fragment of its pathway.

1. Alanine racemase (ALAR), EC 5.1.1.1
   L-Alanine ⇌ D-Alanine  (cytosol)
   Genes: WP_020157978.1

2. L-alanine transaminase (ALATA_L), EC 2.6.1.2
   2-Oxoglutarate + L-Alanine ⇌ L-Glutamate + Pyruvate  (cytosol)
   Genes: WP_020157501.1 or WP_020161074.1

3. Aspartate transaminase (ASPTA), EC 2.6.1.1
   2-Oxoglutarate + L-Aspartate ⇌ L-Glutamate + Oxaloacetate  (cytosol)
   Genes: WP_020157501.1 or WP_027147009.1

4. L-asparaginase (ASNNpp), EC 3.5.1.38
   L-Asparagine + H2O → L-Aspartate + Ammonium  (periplasm)
   Genes: WP_020158764.1

5. L-asparaginase (ASNN), EC 3.5.1.38
   L-Asparagine + H2O → L-Aspartate + Ammonium  (cytosol)
   Genes: WP_020158764.1

6. Asparagine synthase (glutamine-hydrolysing) (ASNS1), EC 6.3.5.4
   L-Aspartate + ATP + L-Glutamine + H2O → AMP + L-Asparagine + L-Glutamate + H+ + Diphosphate  (cytosol)
   Genes: WP_020157530.1 or WP_020160632.1 or WP_020160640.1 or WP_040590978.1

7. L-aspartate oxidase (ASPO1), EC 1.4.3.2
   L-Aspartate + H2O + O2 → Hydrogen peroxide + Ammonium + Oxaloacetate  (cytosol)
   Genes: WP_020157999.1

Genes: WP_020157978.1, WP_020157501.1, WP_020161074.1, WP_020158764.1, WP_020157530.1, WP_020160632.1, WP_020160640.1, WP_040590978.1, WP_020157999.1, WP_027147009.1